Toluene degradation - Ammonicoccus fulvus
KEGG pathway afuv00623
Organism: Ammonicoccus fulvus (Prokaryotes > Bacteria > Actinomycetota > Ammonicoccus)
The steps and any description are KEGG's general ones. This genome's genes are matched to them by orthology.
Class: Metabolism > Xenobiotics biodegradation and metabolism

Reactions:
  Benzaldehyde => Benzoate. Benzaldehyde + NAD+ + H2O <=> Benzoate + NADH + H+ (R01419, EC 1.2.1.28). Catalysed by benzaldehyde dehydrogenase (NAD): AADG42_01680.
  Toluene => o-Cresol. Toluene + Oxygen + NADH + H+ <=> o-Cresol + NAD+ + H2O (R03560, EC 1.14.13.243). Catalysed by phenol/toluene 2-monooxygenase (NADH) P3/A3: AADG42_08645; phenol/toluene 2-monooxygenase (NADH) P1/A1: AADG42_08655; phenol/toluene 2-monooxygenase (NADH) P2/A2: AADG42_08650; phenol/toluene 2-monooxygenase (NADH) P4/A4: AADG42_08640.
  o-Cresol => 2,3-Dihydroxytoluene. o-Cresol + Oxygen + NADH + H+ <=> 2,3-Dihydroxytoluene + NAD+ + H2O (R03608, EC 1.14.13.243). Catalysed by phenol/toluene 2-monooxygenase (NADH) P3/A3: AADG42_08645; phenol/toluene 2-monooxygenase (NADH) P1/A1: AADG42_08655; phenol/toluene 2-monooxygenase (NADH) P2/A2: AADG42_08650; phenol/toluene 2-monooxygenase (NADH) P4/A4: AADG42_08640.
  3-Cresol => 2,3-Dihydroxytoluene. 3-Cresol + Oxygen + NADPH + H+ <=> 2,3-Dihydroxytoluene + NADP+ + H2O (R03566, EC 1.14.13.7). Catalysed by phenol 2-monooxygenase (NADPH): AADG42_10685.
  3-Hydroxybenzaldehyde => 3-Hydroxybenzoate. 3-Hydroxybenzaldehyde + NAD+ + H2O <=> 3-Hydroxybenzoate + NADH + H+ (R07667, EC 1.2.1.28). Catalysed by benzaldehyde dehydrogenase (NAD): AADG42_01680.
  4-Hydroxybenzaldehyde => 4-Hydroxybenzoate. 4-Hydroxybenzaldehyde + NAD+ + H2O <=> 4-Hydroxybenzoate + NADH + H+ (R01293, EC 1.2.1.28). Catalysed by benzaldehyde dehydrogenase (NAD): AADG42_01680.
  3-Chloro-2-methyldienelactone => 3-Chloro-2-methylmaleylacetate. 3-Chloro-2-methyldienelactone + H2O <=> 3-Chloro-2-methylmaleylacetate (R09220, EC 3.1.1.45). Catalysed by carboxymethylenebutenolidase: AADG42_02620.
  2-Chloro-5-methyl-cis-dienelactone => 2-Chloro-5-methylmaleylacetate. 2-Chloro-5-methyl-cis-dienelactone + H2O <=> 2-Chloro-5-methylmaleylacetate (R09222, EC 3.1.1.45). Catalysed by carboxymethylenebutenolidase: AADG42_02620.
  2-Chloro-5-methylmaleylacetate => 5-Methylmaleylacetate. 2-Chloro-5-methylmaleylacetate + NADH + H+ <=> 5-Methylmaleylacetate + NAD+ + Hydrochloric acid (R09223, EC 1.3.1.32). Catalysed by maleylacetate reductase: AADG42_18355.
  5-Methylmaleylacetate => 2-Methyl-3-oxoadipate. 5-Methylmaleylacetate + NADH + H+ <=> 2-Methyl-3-oxoadipate + NAD+ (R09224, EC 1.3.1.32). Catalysed by maleylacetate reductase: AADG42_18355.
